Organism: Lactuca sativa

Inferred computationally, by protein orthology, from the curated rice pathway; names of forms and residue numbers follow that pathway's proteins.

Steps (the source gives no order):

Reaction 1: isopentenyladenosine-5'-monophosphate+H2O->isopentenyladenine+D-ribose-5-phosphate
isopentenyladenosine-5'-monophosphate + H2O => isopentenyladenine + R5P
Location: cytosol
Catalysed by: gene-LSAT_3X79201
Where:
  isopentenyladenosine-5'-monophosphate = N(6)-(dimethylallyl)adenosine 5'-monophosphate
  isopentenyladenine = N(6)-dimethylallyladenine
  R5P = D-ribofuranose 5-phosphate(2-)

Reaction 2: trans-zeatin riboside monophosphate->trans-zeatin+D-ribose-5-phosphate
trans-zeatin riboside monophosphate => trans-zeatin + R5P
Location: cytosol
Catalysed by: gene-LSAT_3X79201
Where:
  trans-zeatin riboside monophosphate = 9-ribosyl-trans-zeatin 5'-monophosphate

Participating genes (1): gene-LSAT_3X79201

These steps make up the pathway: Trans-zeatin biosynthesis
Plant Reactome R-LSA-1119413; GO: trans-zeatin biosynthetic process (GO:0033466)

Part of: Hormone signaling, transport, and metabolism; Regulation of leaf development